L-tryptophan biosynthesis in Pseudocercospora fijiensis CIRAD86

Class: Amino-acid biosynthesis. Proteins placed by automatic annotation (unreviewed entries).

Sub-pathway: L-tryptophan from chorismate
Step 4 of 5: indole-3-glycerol-phosphate synthase (EC 4.1.1.48); phosphoribosylanthranilate isomerase (EC 5.3.1.24); anthranilate synthase (EC 4.1.3.27). Genes: MYCFIDRAFT_28473 (N1Q663)
  1-(2-carboxyphenylamino)-1-deoxy-D-ribulose 5-phosphate + H(+) = (1S,2R)-1-C-(indol-3-yl)glycerol 3-phosphate + CO2 + H2O [RHEA:23476]
  N-(5-phospho-beta-D-ribosyl)anthranilate = 1-(2-carboxyphenylamino)-1-deoxy-D-ribulose 5-phosphate [RHEA:21540]
  chorismate + L-glutamine = anthranilate + pyruvate + L-glutamate + H(+) [RHEA:21732]
Step 5 of 5: tryptophan synthase (EC 4.2.1.20). Genes: MYCFIDRAFT_212777 (N1Q8G0)
  (1S,2R)-1-C-(indol-3-yl)glycerol 3-phosphate + L-serine = D-glyceraldehyde 3-phosphate + L-tryptophan + H2O [RHEA:10532]

Not placed at a step:
Other members. Genes: MYCFIDRAFT_87026 (N1Q9R3)
